Organism: Lotus japonicus
Source: MapMan bin assignment (MapMan store resource 543)

Genes assigned to this bin (1):
- lotjagi3g1v0447000

MapMan bin: Protein biosynthesis > ribosome biogenesis > small ribosomal subunit (SSU) > SSU processome > pre-40S ribosomal subunit nuclear assembly > assembly factor (Sof1)
Identifier: 17.1.3.2.1.7
Parent bin: Protein biosynthesis > ribosome biogenesis > small ribosomal subunit (SSU) > SSU processome > pre-40S ribosomal subunit nuclear assembly
